MapMan bin: Photosynthesis > photophosphorylation > photosystem II > assembly > assembly factor (Psb32)
Species: Davidia involucrata
Database: MapMan bin assignment (PLAZA 5.0)
Identifier: 1.1.1.3.12
Parent bin: Photosynthesis > photophosphorylation > photosystem II > assembly

Genes assigned to this bin (2):
- Dinv22903
- Dinv23978
